MapMan bin: Multi-process regulation > Rop-GTPase regulatory system
Species: Brachypodium distachyon
Database: MapMan bin assignment (PLAZA 5.0)
Identifier: 27.4
Parent bin: Multi-process regulation
Child terms with annotated genes: Multi-process regulation > Rop-GTPase regulatory system > small GTPase (ROP) (5); Multi-process regulation > Rop-GTPase regulatory system > ROP-activating protein (RopGAP) (10); Multi-process regulation > Rop-GTPase regulatory system > RopGEF guanine nucleotide exchange factor activities (14); Multi-process regulation > Rop-GTPase regulatory system > guanine nucleotide dissociation inhibitor (RopGDI) (3); Multi-process regulation > Rop-GTPase regulatory system > ROP GTPase effector activities (21); Multi-process regulation > Rop-GTPase regulatory system > GTPase interactive protein kinase (NCRK) (1); Multi-process regulation > Rop-GTPase regulatory system > GTPase interactive protein kinase (RBK/RRK) (5)

Multi-process regulation > Rop-GTPase regulatory system > small GTPase (ROP) (5):
LOC100828208 LOC100832255 LOC100833165 LOC100838298 LOC100838482

Multi-process regulation > Rop-GTPase regulatory system > ROP-activating protein (RopGAP) (10):
- Bradi3g51696
- LOC100826387 (rho GTPase-activating protein 4)
- LOC100828242 (rho GTPase-activating protein 7)
- LOC100829025 (rho GTPase-activating protein 5)
- LOC100829739 (rho GTPase-activating protein REN1)
- LOC100835326 (rho GTPase-activating protein 1)
- LOC100835450 (rho GTPase-activating protein 7)
- LOC100839935 (rho GTPase-activating protein 2)
- LOC100842082 (rho GTPase-activating protein 5)
- LOC100842108 (rho GTPase-activating protein 5)

Multi-process regulation > Rop-GTPase regulatory system > RopGEF guanine nucleotide exchange factor activities (14):
- LOC100836912 (guanine nucleotide exchange factor SPIKE 1)
- LOC100844022 (rop guanine nucleotide exchange factor 1)
- LOC100826205 (rop guanine nucleotide exchange factor 3)
- LOC100832158 (rho guanine nucleotide exchange factor 8)
- LOC100829485 (rop guanine nucleotide exchange factor 9)
- LOC100837707 (rop guanine nucleotide exchange factor 3)
- LOC100844470 (rop guanine nucleotide exchange factor 14)
- LOC100826846 (rop guanine nucleotide exchange factor 7)
- LOC100843835 (rop guanine nucleotide exchange factor 3)
- LOC100838255 (switch-associated protein 70)
- LOC100845304 (guanine nucleotide exchange factor SPIKE 1)
- LOC100838888 (rop guanine nucleotide exchange factor 7)
- LOC100826067 (chromosome partition protein Smc)
- LOC100836854 (rop guanine nucleotide exchange factor 9)

Multi-process regulation > Rop-GTPase regulatory system > guanine nucleotide dissociation inhibitor (RopGDI) (3):
LOC100834696, LOC100835327, LOC100845405

Multi-process regulation > Rop-GTPase regulatory system > ROP GTPase effector activities (21):
- Bradi5g03624
- LOC100821144 (uncharacterized LOC100821144)
- LOC100824900 (uncharacterized LOC100824900)
- LOC100826087 (glycolipid transfer protein 1)
- LOC100828062 (uncharacterized LOC100828062)
- LOC100828848 (uncharacterized LOC100828848)
- LOC100829906 (uncharacterized LOC100829906)
- LOC100830301 (interactor of constitutive active ROPs 2, chloroplastic)
- LOC100830424 (interactor of constitutive active ROPs 2, chloroplastic)
- LOC100830791 (CRIB domain-containing protein RIC10)
- LOC100833659 (uncharacterized LOC100833659)
- LOC100837898 (CRIB domain-containing protein RIC7)
- LOC100840558 (uncharacterized LOC100840558)
- LOC100841234 (CRIB domain-containing protein RIC10)
- LOC100844670 (CRIB domain-containing protein RIC4)
- LOC100845460 (uncharacterized LOC100845460)
- LOC100846376 (CRIB domain-containing protein RIC4)
- LOC100846608 (interactor of constitutive active ROPs 4)
- LOC104583124 (interactor of constitutive active ROPs 1)
- LOC106865853 (CRIB domain-containing protein RIC10)
- LOC112271858 (CRIB domain-containing protein RIC10-like)

Multi-process regulation > Rop-GTPase regulatory system > GTPase interactive protein kinase (NCRK) (1):
LOC100831438

Multi-process regulation > Rop-GTPase regulatory system > GTPase interactive protein kinase (RBK/RRK) (5):
- LOC100828409 (probable receptor-like serine/threonine-protein kinase At5g57670)
- LOC100831364 (receptor-like cytosolic serine/threonine-protein kinase RBK2)
- LOC100837334 (probable receptor-like serine/threonine-protein kinase At5g57670)
- LOC100841296 (probable receptor-like serine/threonine-protein kinase At5g57670)
- LOC100846182 (receptor-like cytosolic serine/threonine-protein kinase RBK1)
